Organism: Prasinoderma coloniale
Source: MapMan bin assignment (PLAZA 5.0)

Genes assigned to this bin (1):
- PRCOL_00003609

MapMan bin: Vesicle trafficking > post-Golgi trafficking > clathrin coated vesicle (CCV) machinery > AP-1 trans-Golgi network cargo adaptor complex > large subunit beta (AP1/2B)
Identifier: 22.3.1.2.2
Parent bin: Vesicle trafficking > post-Golgi trafficking > clathrin coated vesicle (CCV) machinery > AP-1 trans-Golgi network cargo adaptor complex
